MapMan bin: not assigned > no ontology > ABC1 family protein;transport > ABC transporters and multidrug resistance systems;stress
Species: Chlamydomonas reinhardtii
Database: MapMan bin assignment (MapMan 3, JGI v5.5)
Parent bin: not assigned > no ontology > ABC1 family protein;transport
Child terms with annotated genes: not assigned > no ontology > ABC1 family protein;transport > ABC transporters and multidrug resistance systems;stress > abiotic (1)

not assigned > no ontology > ABC1 family protein;transport > ABC transporters and multidrug resistance systems;stress > abiotic (1):
- CHLRE_13g570350v5 (uncharacterized protein)
